A KEGG organism pathway
Organism: Sediminispirochaeta smaragdinae (Prokaryotes > Bacteria > Spirochaetota > Sediminispirochaeta)
The steps and any description are KEGG's general ones. This genome's genes are matched to them by orthology.

Reactions:
Phosphatidate => CDP-diacylglycerol. CTP + Phosphatidate <=> Diphosphate + CDP-diacylglycerol (R01799, EC 2.7.7.41). Catalysed by phosphatidate cytidylyltransferase: Spirs_2868.
sn-Glycero-3-phosphocholine => sn-Glycerol 3-phosphate + Choline. sn-Glycero-3-phosphocholine + H2O <=> Choline + sn-Glycerol 3-phosphate (R01030, EC 3.1.4.46). Catalysed by glycerophosphoryl diester phosphodiesterase: Spirs_3870, Spirs_3872, Spirs_3903.
sn-Glycerol 3-phosphate <=> Glycerone phosphate. sn-Glycerol 3-phosphate + NAD+ <=> Glycerone phosphate + NADH + H+ (R00842, EC 1.1.1.94). Catalysed by glycerol-3-phosphate dehydrogenase (NAD(P)+): Spirs_0873.
1-Acyl-sn-glycerol 3-phosphate => Phosphatidate. Phosphatidate + CoA <=> 1-Acyl-sn-glycerol 3-phosphate + Acyl-CoA (R02241, EC 2.3.1.51). Catalysed by 1-acyl-sn-glycerol-3-phosphate acyltransferase: Spirs_0488, Spirs_1303, Spirs_3802, Spirs_3805.
Glycerone phosphate => sn-Glycerol 1-phosphate. sn-Glycerol 1-phosphate + NAD+ <=> Glycerone phosphate + NADH + H+ (R05679, EC 1.1.1.261). Catalysed by glycerol-1-phosphate dehydrogenase [NAD(P)+]: Spirs_3427.
Glycerone phosphate => sn-Glycerol 1-phosphate. sn-Glycerol 1-phosphate + NADP+ <=> Glycerone phosphate + NADPH + H+ (R05680, EC 1.1.1.261). Catalysed by glycerol-1-phosphate dehydrogenase [NAD(P)+]: Spirs_3427.
sn-Glycerol 3-phosphate <=> Glycerone phosphate. sn-Glycerol 3-phosphate + NADP+ <=> Glycerone phosphate + NADPH + H+ (R00844, EC 1.1.1.94). Catalysed by glycerol-3-phosphate dehydrogenase (NAD(P)+): Spirs_0873.
sn-Glycerol 3-phosphate <=> Glycerone phosphate. sn-Glycerol 3-phosphate + FAD <=> Glycerone phosphate + FADH2 (R00848, EC 1.1.5.3). Catalysed by glycerol-3-phosphate dehydrogenase: Spirs_3543, Spirs_4014.
sn-Glycero-3-phosphoethanolamine => Ethanolamine + sn-Glycerol 3-phosphate. sn-Glycero-3-phosphoethanolamine + H2O <=> Ethanolamine + sn-Glycerol 3-phosphate (R01470, EC 3.1.4.46). Catalysed by glycerophosphoryl diester phosphodiesterase: Spirs_3870, Spirs_3872, Spirs_3903.
CDP-diacylglycerol => Phosphatidylglycerophosphate. CDP-diacylglycerol + sn-Glycerol 3-phosphate <=> CMP + Phosphatidylglycerophosphate (R01801, EC 2.7.8.5). Catalysed by CDP-diacylglycerol---glycerol-3-phosphate 3-phosphatidyltransferase: Spirs_1953, Spirs_3225.
Phosphatidylglycerol => Cardiolipin. 2 Phosphatidylglycerol <=> Cardiolipin + Glycerol (R07390, EC 2.7.8.-). Catalysed by cardiolipin synthase A/B: Spirs_1646.

Compounds on the reference map, across all species:
Acyl-CoA; L-Serine; Acetaldehyde; sn-Glycerol 3-phosphate; Glycerone phosphate; Choline; Phosphatidylcholine; Ethanolamine; CDP-diacylglycerol; CDP-choline; Phosphatidylglycerol; Ethanolamine phosphate; Phosphatidylethanolamine; Phosphatidate; CDP-glycerol; CDP-ethanolamine; Choline phosphate; sn-Glycerol 1-phosphate; 1,2-Diacyl-sn-glycerol; sn-Glycero-3-phosphocholine; 1-Acyl-sn-glycerol 3-phosphate; 1-Phosphatidyl-D-myo-inositol; N-Methylethanolamine phosphate; sn-Glycero-3-phosphoethanolamine; Phosphatidyl-N-methylethanolamine; Acetylcholine; Phosphatidylserine; Acylglycerone phosphate; 1-Acylglycerophosphoinositol; L-Serine-phosphoethanolamine; Phosphatidylglycerophosphate; 2-Acyl-sn-glycerol 3-phosphate; 1-Acyl-sn-glycero-3-phosphocholine; 2-Acyl-sn-glycero-3-phosphocholine; Phosphatidyl-N-dimethylethanolamine; 1-Acyl-sn-glycero-3-phosphoethanolamine; 3-(O-Geranylgeranyl)-sn-glycerol 1-phosphate; 2,3-Bis-(O-geranylgeranyl)-sn-glycerol 1-phosphate; 2-Acyl-sn-glycero-3-phosphoethanolamine; 2-Acyl-sn-glycero-3-phosphoserine; Aminoacyl-phosphatidylglycerol; Cardiolipin; Triethanolamine; Diethanolamine; Phosphodimethylethanolamine; CDP-2,3-bis-(O-geranylgeranyl)-sn-glycerol; 1-Acyl-sn-glycero-3-phosphoserine; 1-Acyl-sn-glycero-3-phosphoglycerol; Monolysocardiolipin; Diacylglycerylhomoserine; Diacylglyceryl-N,N,N-trimethylhomoserine; 2,3-Bis-(O-geranylgeranyl)-sn-glycero-1-phospho-L-serine; 2,3-Bis-(O-phytanyl)-sn-glycerol 1-phosphate; Heptaprenylglyceryl phosphate; Heptaprenylglycerol; Diacetylheptaprenylglycerol

The pathway described above: Glycerophospholipid metabolism - Sediminispirochaeta smaragdinae
KEGG pathway ssm00564
Class: Metabolism > Lipid metabolism

Related pathways:
Glycolysis / Gluconeogenesis; Glycine, serine and threonine metabolism; Glycerolipid metabolism; Inositol phosphate metabolism; Pyruvate metabolism
